2714353.3 (emmamglass/ProbioticsAndWomensHealth): Lysine degradation
Organism: Vescimonas fastidiosa
6 reactions and 7 genes.
The model file names no subsystems; reactions are grouped by the subsystem or pathway that their identifiers have in BiGG, VMH, KEGG or MetaCyc, so a group may be only a fragment of its pathway.
Gene identifiers with a prefix, such as ibu:IB211_00976, appear to be sequence matches in KEGG and can belong to other species.

- L-3-Aminobutyryl-CoA => Crotonyl-CoA + NH3 in the cytosol. L-3-Aminobutyryl-CoA ammonia-lyase (EC 4.3.1.14), encoded by ibu:IB211_00976.
- Acetoacetate + Butyryl-CoA <=> Butyrate + Acetoacetyl-CoA in the cytosol. Butanoyl-CoA:acetoacetate CoA-transferase (EC 2.8.3.9), encoded by fpla:A4U99_00285 or ibu:IB211_03340.
- D-Lysine <=> 2,5-Diaminohexanoate in the cytosol. D-2,6-Diaminohexanoic acid 5,6-aminomutase (EC 5.4.3.4), encoded by cls:CXIVA_06630 or cls:CXIVA_06620.
- L-Lysine <=> L-beta-Lysine in the cytosol. L-Lysine 2,3-aminomutase (EC 5.4.3.2), encoded by ibu:IB211_00980.
- L-beta-Lysine <=> (3S,5S)-3,5-Diaminocaproate in the cytosol. (3S)-3,6-Diaminohexanoate 5,6-aminomutase (EC 5.4.3.3), encoded by cls:CXIVA_06630 or cls:CXIVA_06620.
- H2O + (3S,5S)-3,5-Diaminocaproate + NAD <=> (S)-5-Amino-3-oxohexanoate + NH3 + NADH + H+ in the cytosol. L-erythro-3,5-diaminohexanoate:NAD+ oxidoreductase (deaminating) (EC 1.4.1.11), encoded by cls:CXIVA_06650.